Reactions with no subsystem in Wolbachia sp. subsp. Drosophila simulans (strain wRi) (part 2 of 3)
Subsystem of Path2Models BMID000000141923, a genome-scale metabolic model of Wolbachia sp. subsp. Drosophila simulans (strain wRi). It holds 331 reactions and 208 genes.

112. NADPH:quinone oxidoreductase (MNXR60400_i), EC 1.6.5.10, 1.6.5.2
   H(+) + a quinone + NADPH <=> a quinol + NADP(+)  (intracellular)
   Genes: MetaCyc_GHAN_837_MONOMER

113. MNXR37177_i, EC 1.1.5.4
   a quinone + (S)-malate <=> a quinol + oxaloacetate  (intracellular)
   Genes: MetaCyc_GHAN_1224_MONOMER

114. MNXR52452_i, EC 1.1.5.4
   a menaquinol + oxaloacetate <=> a menaquinone + (S)-malate  (intracellular)

115. MNXR63934_i, EC 1.3.5.3
   protoporphyrinogen(2-) + 3 a menaquinone <=> 3 a menaquinol + Protoporphyrin  (intracellular)

116. MNXR52112_i, EC 1.3.5.4
   succinate(2-) + a menaquinone <=> a menaquinol + fumarate(2-)  (intracellular)
   Genes: MetaCyc_GHAN_286_MONOMER

117. NADPH2:quinone oxidoreductase (MNXR35716_i), EC 1.6.5.5
   a quinone + NADPH <=> NADP(+) + semiquinone  (intracellular)
   Genes: MetaCyc_GHAN_837_MONOMER

118. MNXR5632_i, EC 1.1.1.-, 1.1.1.42
   H(+) + oxalatosuccinate(3-) + NADPH <=> D-threo-isocitrate(3-) + NADP(+)  (intracellular)
   Genes: MetaCyc_GHAN_592_MONOMER

119. MNXR5767_i, EC 1.1.1.-, 1.1.1.41
   H(+) + NADH(2-) + oxalatosuccinate(3-) <=> D-threo-isocitrate(3-) + NAD(+)  (intracellular)
   Genes: MetaCyc_GHAN_592_MONOMER

120. MNXR444_i, EC 4.2.1.3
   H2O + cis-aconitate(3-) <=> D-threo-isocitrate(3-)  (intracellular)
   Genes: MetaCyc_GHAN_135_MONOMER

121. RXN-14047
   citrate <=> D-threo-isocitrate(3-)  (intracellular)
   Genes: MetaCyc_GHAN_135_MONOMER

122. MNXR3069_i, EC 1.1.1.42
   D-threo-isocitrate(3-) + NADP(+) <=> CO(2) + 2-oxoglutarate + NADPH  (intracellular)
   Genes: MetaCyc_GHAN_592_MONOMER

123. MNXR19607_i, EC 1.2.4.2
   2 H(+) + a [2-oxoglutarate dehydrogenase E2 protein] N6-lipoyl-L-lysine + 2-oxoglutarate <=> a [2-oxoglutarate dehydrogenase E2 protein] N6-S-succinyldihydrolipoyl-L-lysine + CO(2)  (intracellular)
   Genes: MetaCyc_GHAN_1264_MONOMER

124. MNXR63852_i, EC 2.3.1.61
   H(+) + a [2-oxoglutarate dehydrogenase E2 protein] N6-dihydrolipoyl-L-lysine + succinyl-CoA <=> CoA + a [2-oxoglutarate dehydrogenase E2 protein] N6-S-succinyldihydrolipoyl-L-lysine  (intracellular)
   Genes: MetaCyc_GHAN_1264_MONOMER

125. MNXR37884_i, EC 2.3.1.41
   CO(2) + a 3-oxo-myristoyl-[acp] + holo-[acyl-carrier protein] <=> a dodecanoyl-[acp] + a malonyl-[acp]  (intracellular)

126. MNXR37883_i, EC 2.3.1.41
   CO(2) + a 3-oxo-dodecanoyl-[acp] + holo-[acyl-carrier protein] <=> a decanoyl-[acp] + a malonyl-[acp]  (intracellular)

127. MNXR23951_i, EC 1.3.1.9
   H(+) + NADH(2-) + a trans-Δ2-decenoyl-[acp] <=> a decanoyl-[acp] + NAD(+)  (intracellular)

128. MNXR23872_i, EC 1.3.1.39
   H(+) + NADPH + a trans-Δ2-decenoyl-[acp] <=> NADP(+) + a decanoyl-[acp]  (intracellular)

129. MNXR37828_i, EC 1.14.13.-
   3 H(+) + NADP(+) + divinyl protochlorophyllide a <=> NADPH + 131-oxo-magnesium-protoporphyrin IX 13-monomethyl ester  (intracellular)

130. MNXR37827_i, EC 1.14.13.-
   3 H(+) + NADP(+) + 131-oxo-magnesium-protoporphyrin IX 13-monomethyl ester <=> NADPH + 131-hydroxy-magnesium-protoporphyrin IX 13-monomethyl ester  (intracellular)

131. MNXR52397_i, EC 1.14.13.-
   H2O + NADPH + magnesium-protoporphyrin IX 13-monomethyl ester <=> 3 H(+) + NADP(+) + 131-hydroxy-magnesium-protoporphyrin IX 13-monomethyl ester  (intracellular)

132. MNXR62989_i, EC 1.1.1.100
   H(+) + NADPH + 3-oxo-docosapentaenoyl-CoA <=> NADP(+) + 3-hydroxy-docosapentaenoyl-CoA  (intracellular)
   Genes: MetaCyc_GHAN_451_MONOMER

133. RXN-14014
   (4S)-4-hydroxy-2,3,4,5-tetrahydro-(2S)-dipicolinate + NADPH + H(+) <=> (S)-2,3,4,5-tetrahydrodipicolinate(2-) + NADP(+) + H2O  (intracellular)
   Genes: MetaCyc_GHAN_387_MONOMER

134. RXN-14050
   1-pyrroline-3-hydroxy-5-carboxylate + NADP(+) + 2 H2O <=> NADPH + H(+) + 4-hydroxy-L-glutamate: C5H8NO5  (intracellular)
   Genes: MetaCyc_GHAN_136_MONOMER

135. MNXR23894_i
   H(+) + a cis-vaccen-2-enoyl-[acp] + NADPH <=> a cis-vaccenoyl-[acp] + NADP(+)  (intracellular)

136. MNXR37890_i, EC 3.1.2.14
   H(+) + cis-vaccenate + holo-[acyl-carrier protein] <=> a cis-vaccenoyl-[acp] + H2O  (intracellular)

137. MNXR64079_i, EC 1.1.1.100
   H(+) + a cis,cis-delta17,29-3-oxo-C48:2-[acp] + NADPH <=> a cis,cis-delta17,29-3-hydroxyC48:2-[acp] + NADP(+)  (intracellular)
   Genes: MetaCyc_GHAN_451_MONOMER

138. MNXR64035_i, EC 1.1.1.100
   H(+) + a cis-delta9-3-oxo-C28:1-[acp] + NADPH <=> a cis-delta9-3-hydroxyC28:1-[acp] + NADP(+)  (intracellular)
   Genes: MetaCyc_GHAN_451_MONOMER

139. MNXR64021_i, EC 1.1.1.100
   H(+) + a cis-delta11-3-oxo-C30:1-[acp] + NADPH <=> a cis-delta11-3-hydroxyC30:1-[acp] + NADP(+)  (intracellular)
   Genes: MetaCyc_GHAN_451_MONOMER

140. MNXR23882_i, EC 1.1.1.100
   H(+) + NADPH + a 3-oxo-palmitoyl-[acp] <=> an (R)-3-hydroxypalmitoyl-[acp] + NADP(+)  (intracellular)
   Genes: MetaCyc_GHAN_451_MONOMER

141. MNXR20008_i, EC 4.2.1.59
   H2O + a trans hexadecenoyl-[acp] <=> an (R)-3-hydroxypalmitoyl-[acp]  (intracellular)

142. MNXR64043_i, EC 1.1.1.100
   H(+) + a cis-delta21-3-oxo-C40:1-[acp] + NADPH <=> a cis-delta21-3-hydroxyC40:1-[acp] + NADP(+)  (intracellular)
   Genes: MetaCyc_GHAN_451_MONOMER

143. MNXR64012_i, EC 1.1.1.100
   H(+) + a cis-delta19-3-oxo-C38:1-[acp] + NADPH <=> a cis-delta19-3-hydroxyC38:1-[acp] + NADP(+)  (intracellular)
   Genes: MetaCyc_GHAN_451_MONOMER

144. MNXR64031_i, EC 1.1.1.100
   H(+) + a cis,cis-delta13,25-3-oxo-C44:2-[acp] + NADPH <=> a cis,cis-delta13,25-3-hydroxyC44:2-[acp] + NADP(+)  (intracellular)
   Genes: MetaCyc_GHAN_451_MONOMER

145. MNXR23892_i, EC 1.1.1.100
   H(+) + a 3-oxo-cis-vaccenoyl-[acp] + NADPH <=> a (R)-3-hydroxy-cis-vaccenoyl-[acp] + NADP(+)  (intracellular)
   Genes: MetaCyc_GHAN_451_MONOMER

146. MNXR23893_i, EC 4.2.1.59
   a (R)-3-hydroxy-cis-vaccenoyl-[acp] <=> a cis-vaccen-2-enoyl-[acp] + H2O  (intracellular)

147. MNXR20965_i, EC 1.1.1.100
   H(+) + a 3-oxo-cis-Δ7-tetradecenoyl-[acp] + NADPH <=> a 3R-hydroxy cis Δ7-tetradecenoyl-[acp] + NADP(+)  (intracellular)
   Genes: MetaCyc_GHAN_451_MONOMER

148. MNXR20966_i, EC 4.2.1.59
   a 3R-hydroxy cis Δ7-tetradecenoyl-[acp] <=> a trans-Δ3-cis-Δ7-tetradecenoyl-[acp] + H2O  (intracellular)

149. MNXR20967_i, EC 1.3.1.10
   H(+) + a trans-Δ3-cis-Δ7-tetradecenoyl-[acp] + NADPH <=> a cis-Δ7-tetradecenoyl-[acp] + NADP(+)  (intracellular)
   Genes: MetaCyc_GHAN_153_MONOMER or MetaCyc_GHAN_1079_MONOMER

150. MNXR37316_i, EC 2.3.1.41
   a 3-oxo-cis-Δ9-hexadecenoyl-[acp] + CO(2) + holo-[acyl-carrier protein] <=> a cis-Δ7-tetradecenoyl-[acp] + a malonyl-[acp]  (intracellular)

151. MNXR37882_i, EC 2.3.1.41
   CO(2) + a 3-oxo-decanoyl-[acp] + holo-[acyl-carrier protein] <=> an octanoyl-[acp] + a malonyl-[acp]  (intracellular)

152. MNXR23950_i, EC 1.3.1.9
   H(+) + NADH(2-) + a trans oct-2-enoyl-[acp] <=> an octanoyl-[acp] + NAD(+)  (intracellular)
   Genes: MetaCyc_GHAN_153_MONOMER or MetaCyc_GHAN_1079_MONOMER

153. MNXR23869_i, EC 1.3.1.39
   H(+) + NADPH + a trans oct-2-enoyl-[acp] <=> NADP(+) + an octanoyl-[acp]  (intracellular)

154. MNXR64085_i, EC 1.1.1.100
   H(+) + a cis,cis-delta11,29-3-oxo-C48:2-[acp] + NADPH <=> a cis,cis-delta11,29-3-hydroxy C48:2-[acp] + NADP(+)  (intracellular)
   Genes: MetaCyc_GHAN_451_MONOMER

155. MNXR64074_i, EC 1.1.1.100
   H(+) + a cis,cis-delta21,39-3-oxo-C58:2-[acp] + NADPH <=> a cis,cis-delta21,39-3-hydroxyC58:2-[acp] + NADP(+)  (intracellular)
   Genes: MetaCyc_GHAN_451_MONOMER

156. MNXR64040_i, EC 1.1.1.100
   H(+) + a cis,cis-delta7,19-3-oxo-C38:2-[acp] + NADPH <=> a cis,cis-delta7,19-3-hydroxyC38:2-[acp] + NADP(+)  (intracellular)
   Genes: MetaCyc_GHAN_451_MONOMER

157. MNXR21510_i, EC 1.1.1.100
   H(+) + a 3-oxo-pimelyl-[acp] methyl ester + NADPH <=> a 3R-hydroxypimelyl-[acp] methyl ester + NADP(+)  (intracellular)
   Genes: MetaCyc_GHAN_451_MONOMER

158. MNXR64091_i, EC 1.1.1.100
   H(+) + a cis,cis-delta19,31-3-oxo-C50:2-[acp] + NADPH <=> a cis,cis-delta19,31-3-hydroxyC50:2-[acp] + NADP(+)  (intracellular)
   Genes: MetaCyc_GHAN_451_MONOMER

159. MNXR24442_i, EC 1.1.1.100
   NADPH + a 3-oxo-behenoyl-[acp] <=> NADP(+) + a (R)-3-hydroxybehenoyl-[acp]  (intracellular)
   Genes: MetaCyc_GHAN_451_MONOMER

160. MNXR64024_i, EC 1.1.1.100
   H(+) + a cis,cis-delta5,23-3-oxo-C42:2-[acp] + NADPH <=> a cis,cis-delta5,23-3-hydroxyC42:2-[acp] + NADP(+)  (intracellular)
   Genes: MetaCyc_GHAN_451_MONOMER

161. MNXR64017_i, EC 1.1.1.100
   H(+) + a cis,cis-delta15,33-3-oxo-C52:2-[acp] + NADPH <=> a cis,cis-delta15,33-3-hydroxy C52:2-[acp] + NADP(+)  (intracellular)
   Genes: MetaCyc_GHAN_451_MONOMER

162. MNXR23932_i, EC 1.1.1.100
   H(+) + a 3-oxo-stearoyl-[acp] + NADPH <=> a (R)-3-hydroxystearoyl-[acp] + NADP(+)  (intracellular)
   Genes: MetaCyc_GHAN_451_MONOMER

163. MNXR64080_i, EC 1.1.1.100
   H(+) + a cis-delta5-3-oxo-C24:1-[acp] + NADPH <=> a cis-delta5-3-hydroxyC24:1-[acp] + NADP(+)  (intracellular)
   Genes: MetaCyc_GHAN_451_MONOMER

164. MNXR64056_i, EC 1.1.1.100
   H(+) + a cis,cis-delta7,25-3-oxo-C44:2-[acp] + NADPH <=> a cis,cis-delta7,25-3-hydroxyC44:2-[acp] + NADP(+)  (intracellular)
   Genes: MetaCyc_GHAN_451_MONOMER

165. MNXR62742_i, EC 1.1.1.100
   H(+) + NADPH + a 3-oxo-docosapentaenoyl [acp] <=> NADP(+) + 3R-hydroxy-docosapentaenoyl [acp]  (intracellular)
   Genes: MetaCyc_GHAN_451_MONOMER

166. MNXR20969_i, EC 1.1.1.100
   H(+) + a 3-oxo-cis-Δ9-hexadecenoyl-[acp] + NADPH <=> a 3R-hydroxy cis Δ9-hexadecenoyl-[acp] + NADP(+)  (intracellular)
   Genes: MetaCyc_GHAN_451_MONOMER

167. MNXR20970_i, EC 4.2.1.59
   a 3R-hydroxy cis Δ9-hexadecenoyl-[acp] <=> a trans-Δ3-cis-Δ9-hexadecenoyl-[acp] + H2O  (intracellular)

168. MNXR20971_i, EC 1.3.1.10
   H(+) + a trans-Δ3-cis-Δ9-hexadecenoyl-[acp] + NADPH <=> NADP(+) + a palmitoleoyl-[acp]  (intracellular)
   Genes: MetaCyc_GHAN_153_MONOMER or MetaCyc_GHAN_1079_MONOMER

169. MNXR37888_i, EC 3.1.2.14
   H2O + a palmitoleoyl-[acp] <=> H(+) + holo-[acyl-carrier protein] + palmitoleate  (intracellular)

170. MNXR37887_i, EC 3.1.2.14
   H2O + a palmitoyl-[acp] <=> H(+) + palmitate + holo-[acyl-carrier protein]  (intracellular)

171. MNXR37881_i, EC 2.3.1.41
   CO(2) + a 3-oxo-octanoyl-[acp] + holo-[acyl-carrier protein] <=> a malonyl-[acp] + a hexanoyl-[acp]  (intracellular)

172. MNXR37880_i, EC 2.3.1.41
   CO(2) + a 3-oxo-hexanoyl-[acp] + holo-[acyl-carrier protein] <=> a butyryl-[acp] + a malonyl-[acp]  (intracellular)

173. MNXR23948_i, EC 1.3.1.9
   H(+) + NADH(2-) + a crotonyl-[acp] <=> a butyryl-[acp] + NAD(+)  (intracellular)

174. MNXR23862_i, EC 1.3.1.39
   H(+) + NADPH + a crotonyl-[acp] <=> NADP(+) + a butyryl-[acp]  (intracellular)
   Genes: MetaCyc_GHAN_153_MONOMER or MetaCyc_GHAN_1079_MONOMER

175. MNXR23864_i, EC 1.1.1.100
   H(+) + NADPH + a 3-oxo-hexanoyl-[acp] <=> an (R)-3-hydroxyhexanoyl-[acp] + NADP(+)  (intracellular)
   Genes: MetaCyc_GHAN_451_MONOMER

176. MNXR23865_i, EC 4.2.1.59
   H2O + a trans hex-2-enoyl-[acp] <=> an (R)-3-hydroxyhexanoyl-[acp]  (intracellular)

177. MNXR64086_i, EC 1.1.1.100
   H(+) + a cis-delta17-3-oxo-C36:1-[acp] + NADPH <=> a cis-delta17-3-hydroxyC36:1-[acp] + NADP(+)  (intracellular)
   Genes: MetaCyc_GHAN_451_MONOMER

178. MNXR62733_i, EC 1.1.1.100
   H(+) + NADPH + 3-oxo-eicosatrienoyl-CoA <=> NADP(+) + 3-hydroxy-eicosatrienoyl-CoA  (intracellular)
   Genes: MetaCyc_GHAN_451_MONOMER

179. MNXR23861_i, EC 1.1.1.100
   H(+) + NADPH + an acetoacetyl-[acp] <=> NADP(+) + a (R)-3-hydroxybutanoyl-[acp]  (intracellular)
   Genes: MetaCyc_GHAN_451_MONOMER

180. MNXR20006_i, EC 4.2.1.59
   H2O + a crotonyl-[acp] <=> a (R)-3-hydroxybutanoyl-[acp]  (intracellular)

181. MNXR64075_i, EC 1.1.1.100
   H(+) + a cis,cis-delta11,23-3-oxo-C42:2-[acp] + NADPH <=> a cis,cis-delta11,23-3-hydroxyC42:2-[acp] + NADP(+)  (intracellular)
   Genes: MetaCyc_GHAN_451_MONOMER

182. MNXR23874_i, EC 1.1.1.100
   H(+) + NADPH + a 3-oxo-dodecanoyl-[acp] <=> a (R)-3-hydroxydodecanoyl-[acp] + NADP(+)  (intracellular)
   Genes: MetaCyc_GHAN_451_MONOMER

183. MNXR23875_i, EC 4.2.1.59
   H2O + a trans dodec-2-enoyl-[acp] <=> a (R)-3-hydroxydodecanoyl-[acp]  (intracellular)

184. MNXR64058_i, EC 1.1.1.100
   H(+) + a cis,cis-delta5,17-3-oxo-C36:2-[acp] + NADPH <=> a cis,cis-delta5,17-3-hydroxyC36:2[acp] + NADP(+)  (intracellular)
   Genes: MetaCyc_GHAN_451_MONOMER

185. MNXR64025_i, EC 1.1.1.100
   H(+) + a cis,cis-delta17,35-3-oxo-C54:2-[acp] + NADPH <=> a cis,cis-delta17,35-3-hydroxyC54:2-[acp] + NADP(+)  (intracellular)
   Genes: MetaCyc_GHAN_451_MONOMER

186. MNXR23871_i, EC 1.1.1.100
   H(+) + NADPH + a 3-oxo-decanoyl-[acp] <=> NADP(+) + an (R)-3-hydroxydecanoyl-[acp]  (intracellular)
   Genes: MetaCyc_GHAN_451_MONOMER

187. MNXR20342_i, EC 4.2.1.59
   H2O + a trans-Δ2-decenoyl-[acp] <=> an (R)-3-hydroxydecanoyl-[acp]  (intracellular)

188. MNXR64037_i, EC 1.1.1.100
   H(+) + a cis,cis-delta9,21-3-oxo-C40:2-[acp] + NADPH <=> a cis,cis-delta9,21-3-hydroxyC40:2-[acp] + NADP(+)  (intracellular)
   Genes: MetaCyc_GHAN_451_MONOMER

189. MNXR23868_i, EC 1.1.1.100
   H(+) + NADPH + a 3-oxo-octanoyl-[acp] <=> a (R)-3-hydroxyoctanoyl-[acp] + NADP(+)  (intracellular)
   Genes: MetaCyc_GHAN_451_MONOMER

190. MNXR20007_i, EC 4.2.1.59
   H2O + a trans oct-2-enoyl-[acp] <=> a (R)-3-hydroxyoctanoyl-[acp]  (intracellular)

191. MNXR64011_i, EC 1.1.1.100
   H(+) + a cis,cis-delta13,31-3-oxo-C50:2-[acp] + NADPH <=> a cis,cis-delta13,31-3-hydroxy C50:2-[acp] + NADP(+)  (intracellular)
   Genes: MetaCyc_GHAN_451_MONOMER

192. MNXR24130_i, EC 1.1.1.100
   H(+) + a 3-oxo-cis-Δ5-dodecenoyl-[acp] + NADPH <=> a 3R-hydroxy cis Δ5-dodecenoyl-[acp] + NADP(+)  (intracellular)
   Genes: MetaCyc_GHAN_451_MONOMER

193. MNXR24131_i, EC 4.2.1.59
   a trans-Δ3-cis-Δ5-dodecenoyl-[acp] + H2O <=> a 3R-hydroxy cis Δ5-dodecenoyl-[acp]  (intracellular)

194. MNXR23878_i, EC 1.1.1.100
   H(+) + NADPH + a 3-oxo-myristoyl-[acp] <=> NADP(+) + an (3R)-3-hydroxymyristoyl-[acp]  (intracellular)
   Genes: MetaCyc_GHAN_451_MONOMER

195. MNXR23879_i, EC 4.2.1.59
   H2O + a trans tetradec-2-enoyl-[acp] <=> an (3R)-3-hydroxymyristoyl-[acp]  (intracellular)
   Genes: MetaCyc_GHAN_1051_MONOMER

196. MNXR64052_i, EC 1.1.1.100
   H(+) + a cis-delta7-3-oxo-C26:1-[acp] + NADPH <=> a cis-delta7-3-hydroxyC26:1-[acp] + NADP(+)  (intracellular)
   Genes: MetaCyc_GHAN_451_MONOMER

197. MNXR64073_i, EC 1.1.1.100
   H(+) + a cis,cis-delta9,27-3-oxo-C46:2-[acp] + NADPH <=> a cis,cis-delta9,27-3-hydroxyC46:2-[acp] + NADP(+)  (intracellular)
   Genes: MetaCyc_GHAN_451_MONOMER

198. MNXR64065_i, EC 1.1.1.100
   H(+) + a cis,cis-delta15,27-3-oxo-C46:2-[acp] + NADPH <=> a cis,cis-delta15,27-3-hydroxyC46:2-[acp] + NADP(+)  (intracellular)
   Genes: MetaCyc_GHAN_451_MONOMER

199. MNXR64059_i, EC 1.1.1.100
   H(+) + a cis,cis-delta19,37-3-oxo-C56:2-[acp] + NADPH <=> a cis,cis-delta19,37-3-hydroxy-C56:2-[acp] + NADP(+)  (intracellular)
   Genes: MetaCyc_GHAN_451_MONOMER

200. MNXR64051_i, EC 1.1.1.100
   H(+) + a cis-delta15-3-oxo-C34:1-[acp] + NADPH <=> a cis-delta15-3-hydroxyC34:1-[acp] + NADP(+)  (intracellular)
   Genes: MetaCyc_GHAN_451_MONOMER

201. MNXR64039_i, EC 1.1.1.100
   H(+) + a cis-delta13-3-oxo-C32:1-[acp] + NADPH <=> a cis-delta13-3-hydroxyC32:1-[acp] + NADP(+)  (intracellular)
   Genes: MetaCyc_GHAN_451_MONOMER

202. MNXR23888_i, EC 1.1.1.100
   H(+) + a 3-oxo-petroslinoyl-[acp] + NADPH <=> a (R)-3-hydroxypetroselinoyl-[acp] + NADP(+)  (intracellular)
   Genes: MetaCyc_GHAN_451_MONOMER

203. MNXR19616_i, EC 1.1.1.100
   H(+) + NADPH + a 3-oxoacyl-[acp] <=> NADP(+) + a (3R)-3-hydroxyacyl-[acyl-carrier protein]  (intracellular)
   Genes: MetaCyc_GHAN_451_MONOMER

204. MNXR19611_i, EC 4.2.1.59
   H2O + a trans-2-enoyl-[acyl-carrier protein] <=> a (3R)-3-hydroxyacyl-[acyl-carrier protein]  (intracellular)

205. MNXR21506_i, EC 1.1.1.100
   H(+) + a 3-oxo-glutaryl-[acp] methyl ester + NADPH <=> a 3R-hydroxyglutaryl-[acp] methyl ester + NADP(+)  (intracellular)

206. MNXR23866_i, EC 1.3.1.39
   H(+) + NADPH + a trans hex-2-enoyl-[acp] <=> NADP(+) + a hexanoyl-[acp]  (intracellular)
   Genes: MetaCyc_GHAN_153_MONOMER or MetaCyc_GHAN_1079_MONOMER

207. MNXR23949_i, EC 1.3.1.9
   H(+) + NADH(2-) + a trans hex-2-enoyl-[acp] <=> a hexanoyl-[acp] + NAD(+)  (intracellular)

208. Dihydrolipoamide:NAD+ oxidoreductase (MNXR55548_i), EC 1.8.1.4
   H(+) + NADH(2-) + lipoamide <=> (R)-dihydrolipoamide + NAD(+)  (intracellular)
   Genes: MetaCyc_GHAN_441_MONOMER or MetaCyc_GHAN_681_MONOMER

209. NADH:acceptor oxidoreductase (MNXR56309_i), EC 1.6.99.3, 1.6.99.5
   H(+) + NADH(2-) + an oxidized electron acceptor <=> AH2 + NAD(+)  (intracellular)
   Genes: MetaCyc_GHAN_82_MONOMER or MetaCyc_GHAN_83_MONOMER or MetaCyc_GHAN_353_MONOMER or MetaCyc_GHAN_696_MONOMER or MetaCyc_GHAN_857_MONOMER or MetaCyc_GHAN_858_MONOMER or MetaCyc_GHAN_859_MONOMER or MetaCyc_GHAN_860_MONOMER or MetaCyc_GHAN_861_MONOMER or MetaCyc_GHAN_870_MONOMER or MetaCyc_GHAN_874_MONOMER or MetaCyc_GHAN_1225_MONOMER or MetaCyc_GHAN_1226_MONOMER or MetaCyc_GHAN_1227_MONOMER

210. MNXR22918_i, EC 1.8.1.4
   H(+) + NADH(2-) + an [apo BCAA dehydrogenase E2 protein] N6-lipoyl-L-lysine <=> an [apo BCAA dehydrogenase E2 protein] N6-dihydrolipoyl-L-lysine + NAD(+)  (intracellular)
   Genes: MetaCyc_GHAN_441_MONOMER or MetaCyc_GHAN_681_MONOMER

211. MNXR23378_i, EC 1.8.1.4
   H(+) + NADH(2-) + a [glycine-cleavage complex H protein] N6-lipoyl-L-lysine <=> a [glycine-cleavage complex H protein] N6-dihydrolipoyl-L-lysine + NAD(+)  (intracellular)
   Genes: MetaCyc_GHAN_441_MONOMER or MetaCyc_GHAN_681_MONOMER

212. MNXR20390_i, EC 2.1.2.10
   a [glycine-cleavage complex H protein] N6-aminomethyldihydrolipoyl-L-lysine + (6S)-5,6,7,8-tetrahydrofolate <=> a [glycine-cleavage complex H protein] N6-dihydrolipoyl-L-lysine + NH4(+) + (6R)-5,10-methylenetetrahydrofolate  (intracellular)
   Genes: MetaCyc_GHAN_426_MONOMER

213. R09093 (MNXR18591_i)
   (6R)-5,10-methylenetetrahydrofolate + H2O <=> formaldehyde + (6S)-5,6,7,8-tetrahydrofolate  (intracellular)

214. MNXR62026_i, EC 2.1.2.9
   (6S)-5,6,7,8-tetrahydrofolate + N-formylmethionyl-tRNA(fMet) <=> 10-formyltetrahydrofolate(2-) + L-methionyl-tRNA(fMet)  (intracellular)
   Genes: MetaCyc_GHAN_782_MONOMER

215. MNXR24226_i
   H(+) + NH4(+) <=> NH4(+)  (intracellular)

216. MNXR62931_i, EC 1.4.3.19
   H(+) + 2-iminoacetate + H2O <=> NH4(+) + glyoxylate  (intracellular)

217. MNXR37222_i, EC 2.5.1.61
   4 H(+) + H2O + 4 porphobilinogen(1-) <=> 4 H(+) + 4 NH4(+) + hydroxymethylbilane  (intracellular)
   Genes: MetaCyc_GHAN_331_MONOMER

218. MNXR32575_i, EC 4.2.1.75
   H2O + uroporphyrinogen III(8-) <=> hydroxymethylbilane  (intracellular)
   Genes: MetaCyc_GHAN_894_MONOMER

219. MNXR61473_i, EC 1.8.1.4
   H(+) + NADH(2-) + a [lipoyl-carrier protein] N6-lipoyl-L-lysine <=> a [lipoyl-carrier protein] N6-dihydrolipoyl-L-lysine + NAD(+)  (intracellular)
   Genes: MetaCyc_GHAN_441_MONOMER or MetaCyc_GHAN_681_MONOMER

220. MNXR22917_i, EC 1.8.1.4
   H(+) + NADH(2-) + a [2-oxoglutarate dehydrogenase E2 protein] N6-lipoyl-L-lysine <=> a [2-oxoglutarate dehydrogenase E2 protein] N6-dihydrolipoyl-L-lysine + NAD(+)  (intracellular)
   Genes: MetaCyc_GHAN_441_MONOMER or MetaCyc_GHAN_681_MONOMER or MetaCyc_GHAN_1264_MONOMER

221. acyl-[acyl-carrier-protein]:NAD+ oxidoreductase (MNXR56671_i), EC 1.3.1.9
   H(+) + NADH(2-) + a trans-2-enoyl-[acyl-carrier protein] <=> NAD(+) + acyl-[acyl-carrier protein]  (intracellular)
   Genes: MetaCyc_GHAN_153_MONOMER or MetaCyc_GHAN_1079_MONOMER

222. Acyl-[acyl-carrier protein]:NADP+ oxidoreductase (MNXR56664_i), EC 1.3.1.10, 1.3.1.39
   H(+) + a trans-2-enoyl-[acyl-carrier protein] + NADPH <=> NADP(+) + acyl-[acyl-carrier protein]  (intracellular)
   Genes: MetaCyc_GHAN_153_MONOMER or MetaCyc_GHAN_1079_MONOMER

223. MNXR23876_i, EC 1.3.1.39
   H(+) + NADPH + a trans dodec-2-enoyl-[acp] <=> NADP(+) + a dodecanoyl-[acp]  (intracellular)
   Genes: MetaCyc_GHAN_153_MONOMER or MetaCyc_GHAN_1079_MONOMER

224. MNXR23952_i, EC 1.3.1.9
   H(+) + NADH(2-) + a trans dodec-2-enoyl-[acp] <=> a dodecanoyl-[acp] + NAD(+)  (intracellular)

225. MNXR23954_i, EC 1.3.1.9
   H(+) + NADH(2-) + a trans hexadecenoyl-[acp] <=> a palmitoyl-[acp] + NAD(+)  (intracellular)

226. RXN3O-1803
   a palmitoyl-[acp] + a malonyl-[acp] <=> a 3-oxo-stearoyl-[acp] + CO(2) + holo-[acyl-carrier protein]  (intracellular)

227. MNXR37315_i, EC 2.3.1.41
   a 3-oxo-cis-Δ7-tetradecenoyl-[acp] + CO(2) + holo-[acyl-carrier protein] <=> a cis-Δ5-dodecenoyl-[acp] + a malonyl-[acp]  (intracellular)

228. MNXR24132_i, EC 1.3.1.10
   H(+) + a trans-Δ3-cis-Δ5-dodecenoyl-[acp] + NADPH <=> a cis-Δ5-dodecenoyl-[acp] + NADP(+)  (intracellular)
   Genes: MetaCyc_GHAN_153_MONOMER or MetaCyc_GHAN_1079_MONOMER

229. MNXR23883_i, EC 1.3.1.39
   H(+) + NADPH + a trans hexadecenoyl-[acp] <=> a palmitoyl-[acp] + NADP(+)  (intracellular)
   Genes: MetaCyc_GHAN_153_MONOMER or MetaCyc_GHAN_1079_MONOMER

230. MNXR38007_i, EC 2.3.1.51
   1-palmitoyl-sn-glycerol 3-phosphate + a palmitoyl-[acp] <=> dipalmitoyl phosphatidate + holo-[acyl-carrier protein]  (intracellular)

231. MNXR36778_i, EC 2.3.1.179
   a 3-oxo-cis-vaccenoyl-[acp] + CO(2) + holo-[acyl-carrier protein] <=> a palmitoleoyl-[acp] + a malonyl-[acp]  (intracellular)

232. MNXR62017_i, EC 2.3.1.39
   H(+) + holo-[acyl-carrier protein] + malonyl-CoA <=> CoA + a malonyl-[acp]  (intracellular)
   Genes: MetaCyc_GHAN_786_MONOMER

233. MNXR47463_i, EC 2.3.1.41
   CO(2) + an acetoacetyl-[acp] + holo-[acyl-carrier protein] <=> acetyl-[acyl-carrier protein] + a malonyl-[acp]  (intracellular)
   Genes: MetaCyc_GHAN_1101_MONOMER

234. MNXR24531_i, EC 2.3.1.41
   CoA + CO(2) + a 3-oxo-behenoyl-[acp] <=> icosanoyl-CoA(4-) + a malonyl-[acp]  (intracellular)
   Genes: MetaCyc_GHAN_1101_MONOMER

235. MNXR37931_i
   a cis-Δ3-decenoyl-[acp] + a malonyl-[acp] <=> a 3-oxo-cis-Δ5-dodecenoyl-[acp] + CO(2) + holo-[acyl-carrier protein]  (intracellular)
   Genes: MetaCyc_GHAN_1101_MONOMER

236. MNXR20389_i, EC 1.4.4.2
   glycine + a [glycine-cleavage complex H protein] N6-lipoyl-L-lysine <=> a [glycine-cleavage complex H protein] N6-aminomethyldihydrolipoyl-L-lysine + CO(2)  (intracellular)

237. MNXR24112_i, EC 1.2.4.1
   H(+) + pyruvate + a [pyruvate dehydrogenase E2 protein] N6-lipoyl-L-lysine <=> CO(2) + a [pyruvate dehydrogenase E2 protein] N6-S-acetyldihydrolipoyl-L-lysine  (intracellular)
   Genes: MetaCyc_GHAN_270_MONOMER